Organism: Dictyobacter kobayashii. Proteins placed by automatic annotation (unreviewed entries).

Sub-pathway: CO(2) and NH(3) from urea (urease route)
Step 1 of 1: urease (EC 3.5.1.5). Genes: KDK_74600 (A0A402AWY9), ureB (KDK_74620, A0A402AX07)
  urea + 2 H2O + H(+) = hydrogencarbonate + 2 NH4(+) [RHEA:20557]

Not placed at a step:
Other members. Genes: KDK_74610 (A0A402AX10)

Pathway: urea degradation (nitrogen metabolism) in Dictyobacter kobayashii.
